Phosphatidylcholine biosynthesis in Oryzias latipes

Class: Phospholipid metabolism. Proteins placed by automatic annotation (unreviewed entries).

Sub-pathway: phosphatidylcholine from phosphocholine
Step 1 of 2: choline-phosphate cytidylyltransferase (EC 2.7.7.15). Genes: pcyt1bb (H2LQ22), pcyt1ba (H2LTJ0), pcyt1aa (H2MGS2)
  phosphocholine + CTP + H(+) = CDP-choline + diphosphate [RHEA:18997]
